# Lipid metabolism > phytosterol metabolism > phytosterol C4-demethylation complex > sterone ketoreductase component SKR

Organism: Glycine max
Source: MapMan bin assignment (MapMan store resource 533)

Genes assigned to this bin (1):
- LOC100809416 (NADPH-dependent aldehyde reductase-like protein, chloroplastic)

Identifier: 5.5.2.4
Parent bin: Lipid metabolism > phytosterol metabolism > phytosterol C4-demethylation complex
